Pathway: Circadian rhythm - fly - Lucilia sericata (common green bottle fly)
KEGG pathway lsq04711
Organism: Lucilia sericata (common green bottle fly) (Eukaryotes > Animals > Insects > Diptera)
Genes are placed on KEGG's reference pathway by orthology. The organism may not use every step.
Class: Organismal Systems > Environmental adaptation

[Interactions and regulation (reference wiring, genes placed by orthology)]
The complex of dco + Bdbt phosphorylates per.
per activates the complex of tim + dco + per.
The complex of tim + dco + per changes state to the complex of dco + per + tim.
The complex of dco + per + tim changes state to the complex of dco + per.
The complex of dco + per inhibits the complex of 119607361 [ARNTL] + Clk.
The complex of 119607361 [ARNTL] + Clk induces expression of per, cwo, vri, 119611127 [HLF] and tim.
119611127 [HLF] induces expression of Clk and 119607361 [ARNTL].
vri represses expression of Clk and 119607361 [ARNTL].
tim activates the complex of tim + dco + per.
The complex of 119611336 [LSM12]/119614826 [LSM12] + 119606824 [ATXN2] + 119604850 [TYF] indirectly activates per.
sgg phosphorylates tim.

[Genes]
dco (119601000): discs overgrown protein kinase [K08960; EC 2.7.11.1]
Bdbt (119608565): peptidyl-prolyl cis-trans isomerase CPR6 [K27238]
per (119599751): period circadian protein isoform X1 [K02633]
119611336: LSM12 homolog A-like [K23643]
119614826: LSM12 homolog A-like [K23643]
119606824: ataxin-2 homolog [K23625]
119604850: serine-rich adhesin for platelets [K23644]
tim (119608538): protein timeless isoform X1 [K12074]
Clk (119609691): circadian locomoter output cycles protein kaput isoform X1 [K02223; EC 2.3.1.48]
119607361: protein cycle [K02296]
cwo (119605611): transcription factor cwo isoform X1 [K27237]
vri (119603564): homeobox protein 5 isoform X1 [K12114]
119611127: bromodomain-containing protein DDB_G0280777-like isoform X1 [K09057]
sgg (119605388): cyclin-dependent kinase 11.1 isoform X1 [K03083; EC 2.7.11.26]
